(R)-mevalonate degradation in Streptomyces sparsogenes DSM 40356

Class: Metabolic intermediate metabolism. Proteins placed by automatic annotation (unreviewed entries).

Sub-pathway: (S)-3-hydroxy-3-methylglutaryl-CoA from (R)-mevalonate
Step 1 of 1: hydroxymethylglutaryl-CoA reductase (EC 1.1.1.88). Genes: SPAR_30701 (A0A1R1SB44)
  (R)-mevalonate + 2 NAD(+) + CoA = (3S)-3-hydroxy-3-methylglutaryl-CoA + 2 NADH + 2 H(+) [RHEA:14833]
